One subsystem of 9913 (GEMsforTrophicLevels), a genome-scale metabolic model of Bos taurus: 19 reactions and 17 genes.

reaction | equation | compartment | EC | gene rule | PMID
HMR_3275 | FAD + linoleoyl-CoA => FADH2 + trans,cis,cis-2,9,12-octadecatrienoyl-CoA | mitochondria | 1.3.8.7, 1.3.8.8, 1.3.8.9, 1.3.99.- | ACADVL or ACAD9 or ACADL or ACADM | 8973539, 10407780, 11356167
HMR_3277 | H2O + trans,cis,cis-2,9,12-octadecatrienoyl-CoA => (3S)-3-hydroxylinoleoyl-CoA | mitochondria | 4.2.1.17 | HADHA and ENSBTAG00000017710 and EHHADH | 9920399, 10407780, 7923814, 9568246
HMR_3278 | (3S)-3-hydroxylinoleoyl-CoA + NAD+ => 3-oxolinoleoyl-CoA + H+ + NADH | mitochondria | 1.1.1.35, 1.1.1.211 | (HADH or ENSBTAG00000039406) and HADHA and HSD17B10 | 7846063
HMR_3279 | 3-oxolinoleoyl-CoA + CoA => acetyl-CoA + cis,cis-palmito-7,10-dienoyl-CoA | mitochondria | 2.3.1.16, 1.1.1.211 | ACAA2 and HADHB and HADHA | 10407780, 9920399, 7923814, 9568246
HMR_3280 | cis,cis-palmito-7,10-dienoyl-CoA + FAD => FADH2 + trans,cis,cis-2,7,10-hexadecatrienoyl-CoA | mitochondria | 1.3.8.7, 1.3.8.8, 1.3.8.9, 1.3.99.- | ACADVL or ACAD9 or ACADL or ACADM | 8973539, 10407780, 11356167
HMR_3281 | H2O + trans,cis,cis-2,7,10-hexadecatrienoyl-CoA => (3S)-3-hydroxy-cis,cis-palmito-7,10-dienoyl-CoA | mitochondria | 4.2.1.17 | HADHA and ENSBTAG00000017710 and EHHADH | 9920399, 9568246, 7923814, 10407780, 7775433
HMR_3282 | (3S)-3-hydroxy-cis,cis-palmito-7,10-dienoyl-CoA + NAD+ => 3-oxo-cis,cis-7,10-hexadecadienoyl-CoA + H+ + NADH | mitochondria | 1.1.1.35, 1.1.1.211 | (HADH or ENSBTAG00000039406) and HADHA and HSD17B10 | 10407780, 7775433
HMR_3283 | 3-oxo-cis,cis-7,10-hexadecadienoyl-CoA + CoA => acetyl-CoA + cis,cis-myristo-5,8-dienoyl-CoA | mitochondria | 2.3.1.16, 1.1.1.211 | ACAA2 and HADHB and HADHA | 10407780, 9568246, 7923814, 9920399, 7775433
HMR_3284 | cis,cis-myristo-5,8-dienoyl-CoA + FAD => FADH2 + trans-2-cis,cis-5,8-tetradecatrienoyl-CoA | mitochondria | 1.3.8.7, 1.3.8.8, 1.3.8.9, 1.3.99.- | ACADVL or ACAD9 or ACADL or ACADM | 8973539, 10407780, 11356167
HMR_3285 | H2O + trans-2-cis,cis-5,8-tetradecatrienoyl-CoA => 3(S)-hydroxy-(5Z,8Z)-tetradecadienoyl-CoA | mitochondria | 4.2.1.17 | HADHA and ENSBTAG00000017710 and EHHADH | -
HMR_3286 | 3(S)-hydroxy-(5Z,8Z)-tetradecadienoyl-CoA + NAD+ => 3-oxo-cis,cis-5,8-tetradecadienoyl-CoA + H+ + NADH | mitochondria | 1.1.1.35, 1.1.1.211 | (HADH or ENSBTAG00000039406) and HADHA and HSD17B10 | -
HMR_3287 | 3-oxo-cis,cis-5,8-tetradecadienoyl-CoA + CoA => acetyl-CoA + cis,cis-3,6-dodecadienoyl-CoA | mitochondria | 2.3.1.16, 1.1.1.211 | ACAA2 and HADHB and HADHA | -
HMR_3288 | cis,cis-3,6-dodecadienoyl-CoA => trans,cis-lauro-2,6-dienoyl-CoA | mitochondria | 5.3.3.8, 5.3.3.- | ECI1 or ECI2 or ECH1 or EHHADH | 10407780
HMR_3290 | H2O + trans,cis-lauro-2,6-dienoyl-CoA => (3S)-3-hydroxydodec-cis-6-enoyl-CoA | mitochondria | 4.2.1.17 | HADHA and ENSBTAG00000017710 and EHHADH | 9920399, 10407780, 7923814, 9568246
HMR_3292 | (3S)-3-hydroxydodec-cis-6-enoyl-CoA + NAD+ => 3-oxolaur-6-cis-enoyl-CoA + H+ + NADH | mitochondria | 1.1.1.35, 1.1.1.211 | (HADH or ENSBTAG00000039406) and HADHA and HSD17B10 | -
HMR_3293 | 3-oxolaur-6-cis-enoyl-CoA + CoA => 4-cis-decenoyl-CoA + acetyl-CoA | mitochondria | 2.3.1.16, 1.1.1.211 | ACAA2 and HADHB and HADHA | 7923814, 9920399, 10407780, 9568246
HMR_3294 | 4-cis-decenoyl-CoA + FAD => 2-trans-4-cis-decadienoyl-CoA + FADH2 | mitochondria | 1.3.8.7, 1.3.8.8, 1.3.8.9, 1.3.99.- | ACADVL or ACAD9 or ACADL or ACADM | 8973539, 10407780, 11356167
2, 4-Dienoyl Coenzyme A Reductase (NADPH) | 2-trans-4-cis-decadienoyl-CoA + H+ + NADH => NAD+ + trans-3-decenoyl-CoA | mitochondria | 1.3.1.34 | DECR1 or DECR2 | 7775433, 11356164
HMR_3298 | (2E)-decenoyl-CoA <=> trans-3-decenoyl-CoA | mitochondria | 5.3.3.8 | ECI1 or ECI2 | 11356164, 7775433

Subsystem: Beta oxidation of di-unsaturated fatty acids (n-6) (mitochondrial)